detoxification of reactive carbonyls in chloroplasts

Organism: Cucumis sativus
Source: CucumberCyc enzyme list, placed on PMN pathways by enzyme name (computationally predicted pathway/genome database)

Identifier: PWY-6786
Synonyms: detoxification of small reactive electrophile species in chloroplasts
Pathway class: Metabolic Clusters; Detoxification
Linked pathways: (Z)-3-hexanal -> lipid peroxidation; (E)-2-pentenal -> lipid peroxidation; pent-1-en-3-one -> lipid peroxidation; (E)-2-hexenal -> lipd peroxidation; trans-4-hexen-3-one -> lipid peroxidation; but-1-en-3-one -> lipid peroxidation; (Z)-but-2-enal -> lipid peroxidation; acrolein -> lipid peroxidation
Evidence in the reference record: author statement, experimental
References: PMID 21169366, 19616008

Summary (from the reference record of this pathway):
General Background Oxidative stress in plants often occurs in response to biotic and abiotic stresses. The reactive oxygen species that form under oxidative stress can damage numerous biomolecules, including proteins and lipids. The chloroplast, an organelle often subject to oxidative stress, contains a high proportion of linolenic and linoleic acids in its membrane. When these prevalent fatty acids undergo lipid peroxidation, a variety of short-chain carbonyls may be formed. A subset of these, α,β-unsaturated carbonyls, such as acrolein are known to cause damage to cells and tissues. In chloroplasts, this damage can threaten to disrupt to vital process of photosynthesis [PMID 18538576, 19578873, 12694595]. Therefore, several mechnisms for detoxifying these reactive carbonyl compounds are present in chloroplasts [PMID 21169366]. Glutathione-S-transferase (GST)-based modification of toxic compounds is one robust system that is supported by high levels of glutathione in the chloroplast. But, there is evidence that compounds such as acrolein reduce the rate of photosynthesis when glutathione needed for detoxification in not available to allow the function of several Calvin cycle enzymes [PMID 19578873]. The NADPH-dependent set of reactions depicted in this metabolic cluster provide another means for reducing the toxicity of reactive eletrophilic carbonyl compounds in the chloroplast [PMID 21169366, 19616008]. Similar pathways for detoxification are likely to exist in the mitochondria and cytosol, but, they will be carried out by a set of related enzymes present in those compartments [PMID 21169366]. About This Pathway Two different type of enzymatic activities that can be used to minimize the threat posed by reactive carbonyl compounds are shown in this metabolic cluster. AOR acts to reduce the the unsaturated bond on α,β-unsaturated carbonyls, leading to the production of saturated ketones and aldehydes. Although the action of this enzyme is important, it cannot detoxify the whole assortment of reactive carbonyl compounds on its own. First, it does not show strong activity against α,β-unsaturated carbonyls that have more than 5 carbons. Second, the saturated aldehydes produced by AOR can also be dangerous to the plant. Therefore, additional enzymes with over-lapping substrate specificities, namely, a chloroplastic aldo-keto reductase and chloroplastic aldehyde reductase contribute to the protection of this organelle by reducing the carbonyl groups on toxic compounds to yield the corresponding alcohols [PMID 21169366, 19616008].

Reaction steps:
1. acrolein + NADPH + H+ <=> allyl alcohol + NADP+ (EC 1.1.1.54; ALLYL-ALCOHOL-DEHYDROGENASE-RXN)
   enzyme: acrolein aldehyde reductase, encoded by Cucsa.122280, Cucsa.066450, Cucsa.066460, Cucsa.066480, Cucsa.066490, Cucsa.066500, Cucsa.066510, Cucsa.066520, Cucsa.094300
2. acrolein + NADPH + H+ => 1-propanal + NADP+ (EC 1.3.1; RXN-12281)
   enzyme: acrolein reductase, encoded by Cucsa.032430
3. H+ + methylglyoxal + NADPH => hydroxyacetone + NADP+ (EC 1.1.1.21; RXN0-4281)
   enzyme: methylglyoxal reductase, encoded by Cucsa.122280, Cucsa.066450, Cucsa.066460, Cucsa.066480, Cucsa.066490, Cucsa.066500, Cucsa.066510, Cucsa.066520, Cucsa.340550, Cucsa.251520, Cucsa.156860, Cucsa.094300, Cucsa.024020, Cucsa.182120
4. (Z)-3-hexanal + NADPH + H+ => (Z)-hex-3-en-ol + NADP+ (EC 1.1.1; RXN-12300)
   enzyme: cis-3-hexenal reducatase, encoded by Cucsa.340550, Cucsa.251520, Cucsa.024020, Cucsa.182120
5. (E)-2-hexenal + NADPH + H+ => (E)-2-hexenol + NADP+ (EC 1.1.1.2; RXN-12299)
   enzyme: trans-2-hexenal reductase, encoded by Cucsa.122280, Cucsa.066450, Cucsa.066460, Cucsa.066480, Cucsa.066490, Cucsa.066500, Cucsa.066510, Cucsa.066520, Cucsa.340550, Cucsa.251520, Cucsa.156860, Cucsa.094300, Cucsa.024020, Cucsa.182120
6. (E)-2-pentenal + NADPH + H+ => (E)-2-pentenol + NADP+ (EC 1.1.1; RXN-12297)
   enzyme: trans-2-pentenal reductase, encoded by Cucsa.122280, Cucsa.066450, Cucsa.066460, Cucsa.066480, Cucsa.066490, Cucsa.066500, Cucsa.066510, Cucsa.066520, Cucsa.340550, Cucsa.251520, Cucsa.156860, Cucsa.094300, Cucsa.024020, Cucsa.182120
7. trans-4-hexen-3-one + NADPH + H+ => hexan-3-one + NADP+ (EC 1.3.1; RXN-12296)
   enzyme: trans-4-hexen-3-one reductase, encoded by Cucsa.032430
8. pent-1-en-3-one + NADPH + H+ => 1-pentan-3-one + NADP+ (EC 1.3.1; RXN-12295)
   enzyme: 1-penten-3-one reductase, encoded by Cucsa.032430
9. but-1-en-3-one + NADPH + H+ => butan-2-one + NADP+ (EC 1.3.1; RXN-12293)
   enzyme: but-1-en-3-one reductase, encoded by Cucsa.032430
10. (Z)-but-2-enal + NADPH + H+ => 1-butanal + NADP+ (EC 1.3.1; RXN-12292)
   enzyme: crotonaldehyde redutase, encoded by Cucsa.032430

Genes (15): Cucsa.122280, Cucsa.066450, Cucsa.066460, Cucsa.066480, Cucsa.066490, Cucsa.066500, Cucsa.066510, Cucsa.066520, Cucsa.094300, Cucsa.032430, Cucsa.340550, Cucsa.251520, Cucsa.156860, Cucsa.024020, Cucsa.182120
